A KEGG organism pathway
Organism: Brevibacillus sp. 7WMA2 (Prokaryotes > Bacteria > Bacilli > Brevibacillus)
Derived from the reference map by orthology, which does not show that the pathway is active here.

Reaction sequence 1:
1) 5-Phospho-alpha-D-ribose 1-diphosphate + L-Glutamine => 5-Phosphoribosylamine. 5-Phosphoribosylamine + Diphosphate + L-Glutamate <=> L-Glutamine + 5-Phospho-alpha-D-ribose 1-diphosphate + H2O (R01072, EC 2.4.2.14). Catalysed by amidophosphoribosyltransferase: GOP56_18395.
2) 5-Phosphoribosylamine => 5'-Phosphoribosylglycinamide. ATP + 5-Phosphoribosylamine + Glycine <=> ADP + Orthophosphate + 5'-Phosphoribosylglycinamide (R04144, EC 6.3.4.13). Catalysed by phosphoribosylamine---glycine ligase: purD (GOP56_18435).
3) 5'-Phosphoribosylglycinamide => 5'-Phosphoribosyl-N-formylglycinamide. 10-Formyltetrahydrofolate + 5'-Phosphoribosylglycinamide <=> Tetrahydrofolate + 5'-Phosphoribosyl-N-formylglycinamide (R04325, EC 2.1.2.2). Catalysed by phosphoribosylglycinamide formyltransferase 1: purN (GOP56_18405), GOP56_19900.
4) 5'-Phosphoribosyl-N-formylglycinamide => 2-(Formamido)-N1-(5'-phosphoribosyl)acetamidine. ATP + 5'-Phosphoribosyl-N-formylglycinamide + L-Glutamine + H2O <=> ADP + Orthophosphate + 2-(Formamido)-N1-(5'-phosphoribosyl)acetamidine + L-Glutamate (R04463, EC 6.3.5.3). Catalysed by phosphoribosylformylglycinamidine synthase subunit PurS: purS (GOP56_18380); phosphoribosylformylglycinamidine synthase subunit PurQ / glutaminase: purQ (GOP56_18385); phosphoribosylformylglycinamidine synthase subunit PurL: purL (GOP56_18390).
5) 2-(Formamido)-N1-(5'-phosphoribosyl)acetamidine => Aminoimidazole ribotide. ATP + 2-(Formamido)-N1-(5'-phosphoribosyl)acetamidine <=> ADP + Orthophosphate + Aminoimidazole ribotide (R04208, EC 6.3.3.1). Catalysed by phosphoribosylformylglycinamidine cyclo-ligase: GOP56_18400.
6) Aminoimidazole ribotide => 5-Carboxyamino-1-(5-phospho-D-ribosyl)imidazole. ATP + Aminoimidazole ribotide + HCO3- <=> ADP + Orthophosphate + 5-Carboxyamino-1-(5-phospho-D-ribosyl)imidazole (R07404, EC 6.3.4.18). Catalysed by 5-(carboxyamino)imidazole ribonucleotide synthase: purK (GOP56_18355).
7) 5-Carboxyamino-1-(5-phospho-D-ribosyl)imidazole <=> 1-(5-Phospho-D-ribosyl)-5-amino-4-imidazolecarboxylate (R07405, EC 5.4.99.18). Catalysed by 5-(carboxyamino)imidazole ribonucleotide mutase: purE (GOP56_18350).
8) 1-(5-Phospho-D-ribosyl)-5-amino-4-imidazolecarboxylate <=> 1-(5'-Phosphoribosyl)-5-amino-4-(N-succinocarboxamide)-imidazole. ATP + 1-(5-Phospho-D-ribosyl)-5-amino-4-imidazolecarboxylate + L-Aspartate <=> ADP + Orthophosphate + 1-(5'-Phosphoribosyl)-5-amino-4-(N-succinocarboxamide)-imidazole (R04591, EC 6.3.2.6). Catalysed by phosphoribosylaminoimidazole-succinocarboxamide synthase: GOP56_18375.
9) 1-(5'-Phosphoribosyl)-5-amino-4-(N-succinocarboxamide)-imidazole <=> 1-(5'-Phosphoribosyl)-5-amino-4-imidazolecarboxamide. 1-(5'-Phosphoribosyl)-5-amino-4-(N-succinocarboxamide)-imidazole <=> Fumarate + 1-(5'-Phosphoribosyl)-5-amino-4-imidazolecarboxamide (R04559, EC 4.3.2.2). Catalysed by adenylosuccinate lyase: purB (GOP56_18360).
10) 1-(5'-Phosphoribosyl)-5-amino-4-imidazolecarboxamide => 1-(5'-Phosphoribosyl)-5-formamido-4-imidazolecarboxamide. 10-Formyltetrahydrofolate + 1-(5'-Phosphoribosyl)-5-amino-4-imidazolecarboxamide <=> Tetrahydrofolate + 1-(5'-Phosphoribosyl)-5-formamido-4-imidazolecarboxamide (R04560, EC 2.1.2.3). Catalysed by phosphoribosylaminoimidazolecarboxamide formyltransferase / IMP cyclohydrolase: purH (GOP56_18430).
11) 1-(5'-Phosphoribosyl)-5-formamido-4-imidazolecarboxamide <=> IMP. IMP + H2O <=> 1-(5'-Phosphoribosyl)-5-formamido-4-imidazolecarboxamide (R01127, EC 3.5.4.10). Catalysed by phosphoribosylaminoimidazolecarboxamide formyltransferase / IMP cyclohydrolase: purH.

Reaction sequence 2:
1) IMP => Xanthosine 5'-phosphate. IMP + NAD+ + H2O <=> Xanthosine 5'-phosphate + NADH + H+ (R01130, EC 1.1.1.205). Catalysed by IMP dehydrogenase: guaB (GOP56_16045).
2) Xanthosine 5'-phosphate => GMP. ATP + Xanthosine 5'-phosphate + Ammonia <=> AMP + Diphosphate + GMP (R01230, EC 6.3.5.2). Catalysed by GMP synthase (glutamine-hydrolysing): guaA (GOP56_18340). Alternatively: ATP + Xanthosine 5'-phosphate + L-Glutamine + H2O <=> AMP + Diphosphate + GMP + L-Glutamate (R01231, EC 6.3.5.2). Catalysed by GMP synthase (glutamine-hydrolysing): guaA.
3) GMP <=> GDP. ATP + GMP <=> ADP + GDP (R00332, EC 2.7.4.8). Catalysed by guanylate kinase: gmk (GOP56_09210).
4) GDP <=> GTP. ATP + GDP <=> ADP + GTP (R00330, EC 2.7.4.6). Catalysed by nucleoside-diphosphate kinase: ndk (GOP56_02450).

Reaction sequence 3:
1) IMP => N6-(1,2-Dicarboxyethyl)-AMP. GTP + IMP + L-Aspartate <=> GDP + Orthophosphate + N6-(1,2-Dicarboxyethyl)-AMP (R01135, EC 6.3.4.4). Catalysed by adenylosuccinate synthase: GOP56_15775.
2) N6-(1,2-Dicarboxyethyl)-AMP => AMP. N6-(1,2-Dicarboxyethyl)-AMP <=> Fumarate + AMP (R01083, EC 4.3.2.2). Catalysed by adenylosuccinate lyase: purB.
3) AMP <=> ADP. ATP + AMP <=> 2 ADP (R00127, EC 2.7.4.3). Catalysed by adenylate kinase: GOP56_16920.
4) ADP <=> ATP. ATP + NDP <=> ADP + Nucleoside triphosphate (R00331, EC 2.7.4.6). Catalysed by nucleoside-diphosphate kinase: ndk.

Reaction sequence 4:
1) ADP => dADP. dADP + Thioredoxin disulfide + H2O <=> Thioredoxin + ADP (R02017, EC 1.17.4.1). Catalysed by ribonucleoside-diphosphate reductase alpha chain: GOP56_00930, nrdE (GOP56_04975); ribonucleoside-diphosphate reductase beta chain: nrdF (GOP56_04970).
2) dADP <=> dATP. ATP + dADP <=> ADP + dATP (R01137, EC 2.7.4.6). Catalysed by nucleoside-diphosphate kinase: ndk.
3) New starting compound: GDP => dGDP. dGDP + Thioredoxin disulfide + H2O <=> GDP + Thioredoxin (R02019, EC 1.17.4.1). Catalysed by ribonucleoside-diphosphate reductase alpha chain: GOP56_00930, nrdE; ribonucleoside-diphosphate reductase beta chain: nrdF.
4) dGDP <=> dGTP. ATP + dGDP <=> ADP + dGTP (R01857, EC 2.7.4.6). Catalysed by nucleoside-diphosphate kinase: ndk.
5) New starting compound: CDP => dCDP. dCDP + Thioredoxin disulfide + H2O <=> Thioredoxin + CDP (R02024, EC 1.17.4.1). Catalysed by ribonucleoside-diphosphate reductase alpha chain: GOP56_00930, nrdE; ribonucleoside-diphosphate reductase beta chain: nrdF.
6) dCDP => dCTP. ATP + dCDP <=> ADP + dCTP (R02326, EC 2.7.4.6). Catalysed by nucleoside-diphosphate kinase: ndk.
7) New starting compound: UDP => dUDP. dUDP + Thioredoxin disulfide + H2O <=> Thioredoxin + UDP (R02018, EC 1.17.4.1). Catalysed by ribonucleoside-diphosphate reductase alpha chain: GOP56_00930, nrdE; ribonucleoside-diphosphate reductase beta chain: nrdF.
8) dUDP => dUTP. ATP + dUDP <=> ADP + dUTP (R02331, EC 2.7.4.6). Catalysed by nucleoside-diphosphate kinase: ndk.

Reaction sequence 5 (genes listed for only part of it):
1) AMP => IMP. Reaction R00181. No gene is listed for this step.
2) IMP => Inosine. IMP + H2O <=> Inosine + Orthophosphate (R01126, EC 3.1.3.5). Catalysed by 5'/3'-nucleotidase: surE (GOP56_11540); 5'-nucleotidase / UDP-sugar diphosphatase: GOP56_19860.
3) From the substrate of step 1: AMP => Adenosine. AMP + H2O <=> Adenosine + Orthophosphate (R00183, EC 3.1.3.5). Catalysed by 5'/3'-nucleotidase: surE; 5'-nucleotidase / UDP-sugar diphosphatase: GOP56_19860.
4) Adenosine => Inosine. Adenosine + H2O <=> Inosine + Ammonia (R01560, EC 3.5.4.4). Catalysed by purine-nucleoside/S-methyl-5'-thioadenosine phosphorylase / adenosine deaminase: pgeF (GOP56_09465).
5) Inosine <=> Hypoxanthine. Inosine + Orthophosphate <=> Hypoxanthine + alpha-D-Ribose 1-phosphate (R01863, EC 2.4.2.1). Catalysed by purine-nucleoside phosphorylase: GOP56_01805, GOP56_05570; purine-nucleoside phosphorylase: deoD (GOP56_06220); purine-nucleoside/S-methyl-5'-thioadenosine phosphorylase / adenosine deaminase: pgeF.
6) Hypoxanthine => Xanthine. Reaction R01768 or R01769. No gene is listed for this step.
7) Xanthine => Urate. Reaction R02103 or R02107. No gene is listed for this step.

Reaction sequence 6 (genes listed for only part of it):
1) GMP => Guanosine. GMP + H2O <=> Guanosine + Orthophosphate (R01227, EC 3.1.3.5). Catalysed by 5'/3'-nucleotidase: surE; 5'-nucleotidase / UDP-sugar diphosphatase: GOP56_19860.
2) Guanosine <=> Guanine. Guanosine + Orthophosphate <=> Guanine + alpha-D-Ribose 1-phosphate (R02147, EC 2.4.2.1). Catalysed by purine-nucleoside phosphorylase: GOP56_01805, GOP56_05570; purine-nucleoside phosphorylase: deoD; purine-nucleoside/S-methyl-5'-thioadenosine phosphorylase / adenosine deaminase: pgeF.
3) Guanine => Xanthine. Guanine + H2O <=> Xanthine + Ammonia (R01676, EC 3.5.4.3). Catalysed by guanine deaminase: GOP56_04250.
4) Xanthine => Urate. Reaction R02103 or R02107. No gene is listed for this step.

Further reactions:
* D-Ribose 5-phosphate => 5-Phospho-alpha-D-ribose 1-diphosphate. ATP + D-Ribose 5-phosphate <=> AMP + 5-Phospho-alpha-D-ribose 1-diphosphate (R01049, EC 2.7.6.1). Catalysed by ribose-phosphate pyrophosphokinase: GOP56_16285.
* 1-(5'-Phosphoribosyl)-5-amino-4-imidazolecarboxamide <=> 5-Amino-4-imidazolecarboxyamide. 1-(5'-Phosphoribosyl)-5-amino-4-imidazolecarboxamide + Diphosphate <=> 5-Amino-4-imidazolecarboxyamide + 5-Phospho-alpha-D-ribose 1-diphosphate (R04378, EC 2.4.2.7). Catalysed by adenine phosphoribosyltransferase: GOP56_22325.
* Adenine => Hypoxanthine. Adenine + H2O <=> Hypoxanthine + Ammonia (R01244, EC 3.5.4.2). Catalysed by adenine deaminase: ade (GOP56_12585), GOP56_18445.
* Hypoxanthine => IMP. IMP + Diphosphate <=> Hypoxanthine + 5-Phospho-alpha-D-ribose 1-diphosphate (R01132, EC 2.4.2.8). Catalysed by hypoxanthine phosphoribosyltransferase: hpt (GOP56_16380).
* Adenine <=> Deoxyadenosine. Deoxyadenosine + Orthophosphate <=> Adenine + 2-Deoxy-D-ribose 1-phosphate (R02557, EC 2.4.2.1). Catalysed by purine-nucleoside phosphorylase: GOP56_01805, GOP56_05570; purine-nucleoside phosphorylase: deoD.
* Deoxyadenosine => dAMP. ATP + Deoxyadenosine <=> ADP + dAMP (R02089, EC 2.7.1.76). Catalysed by deoxyadenosine/deoxycytidine kinase: GOP56_00295.
* dAMP <=> dADP. ATP + dAMP <=> ADP + dADP (R01547, EC 2.7.4.3). Catalysed by adenylate kinase: GOP56_16920.
* dAMP <=> Deoxyadenosine. dAMP + H2O <=> Deoxyadenosine + Orthophosphate (R02088, EC 3.1.3.5). Catalysed by 5'/3'-nucleotidase: surE; 5'-nucleotidase / UDP-sugar diphosphatase: GOP56_19860.
* Deoxyinosine <=> Hypoxanthine. Deoxyinosine + Orthophosphate <=> Hypoxanthine + 2-Deoxy-D-ribose 1-phosphate (R02748, EC 2.4.2.1). Catalysed by purine-nucleoside phosphorylase: GOP56_01805, GOP56_05570; purine-nucleoside phosphorylase: deoD.
* AMP <=> Adenine. AMP + Diphosphate <=> Adenine + 5-Phospho-alpha-D-ribose 1-diphosphate (R00190, EC 2.4.2.7). Catalysed by adenine phosphoribosyltransferase: GOP56_22325.
* Adenosine <=> Adenine. Adenosine + Orthophosphate <=> Adenine + alpha-D-Ribose 1-phosphate (R01561, EC 2.4.2.1). Catalysed by purine-nucleoside phosphorylase: GOP56_01805, GOP56_05570; purine-nucleoside phosphorylase: deoD; purine-nucleoside/S-methyl-5'-thioadenosine phosphorylase / adenosine deaminase: pgeF.
* Xanthine => Xanthosine 5'-phosphate. Xanthosine 5'-phosphate + Diphosphate <=> Xanthine + 5-Phospho-alpha-D-ribose 1-diphosphate (R02142, EC 2.4.2.22, 2.4.2.8). Catalysed by hypoxanthine phosphoribosyltransferase: hpt; xanthine phosphoribosyltransferase: GOP56_22230.
* Xanthosine 5'-phosphate => Xanthosine. Xanthosine 5'-phosphate + H2O <=> Xanthosine + Orthophosphate (R02719, EC 3.1.3.5). Catalysed by 5'/3'-nucleotidase: surE; 5'-nucleotidase / UDP-sugar diphosphatase: GOP56_19860.
* Xanthosine <=> Xanthine. Xanthosine + Orthophosphate <=> Xanthine + alpha-D-Ribose 1-phosphate (R02297, EC 2.4.2.1). Catalysed by purine-nucleoside phosphorylase: GOP56_01805, GOP56_05570; purine-nucleoside phosphorylase: deoD.
* Allantoate => (S)-Ureidoglycine. Allantoate + H2O <=> (S)-Ureidoglycine + Ammonia + CO2 (R02423, EC 3.5.3.9). Catalysed by allantoate deiminase: allC (GOP56_04120).
* (S)-Ureidoglycine => (S)-Ureidoglycolate. (S)-Ureidoglycine + H2O <=> (S)-Ureidoglycolate + Ammonia (R05554, EC 3.5.3.26). Catalysed by (S)-ureidoglycine aminohydrolase: GOP56_04130.
* (S)-Ureidoglycolate => Oxalureate. (S)-Ureidoglycolate + NAD+ <=> Oxalureate + NADH + H+ (R02935, EC 1.1.1.350). Catalysed by ureidoglycolate dehydrogenase (NAD+): allD (GOP56_04135), allD (GOP56_04140).
* Oxalureate => Oxamate + Carbamoyl phosphate. Carbamoyl phosphate + Oxamate <=> Orthophosphate + Oxalureate (R02937, EC 2.1.3.5). Catalysed by oxamate carbamoyltransferase subunit AllF: fdrA (GOP56_04145); oxamate carbamoyltransferase subunit AllG: GOP56_04150.
* Carbamoyl phosphate => HCO3- + Ammonia. ATP + Ammonia + HCO3- <=> ADP + Carbamoyl phosphate + H2O (R00150, EC 2.7.2.2). Catalysed by carbamate kinase: arcC (GOP56_04160).
* (S)-Ureidoglycolate => Oxalureate. (S)-Ureidoglycolate + NADP+ <=> Oxalureate + NADPH + H+ (R02936, EC 1.1.1.154). Catalysed by ureidoglycolate dehydrogenase (NAD+): allD.
* P1,P4-Bis(5'-adenosyl)tetraphosphate => ADP. P1,P4-Bis(5'-adenosyl)tetraphosphate + H2O <=> 2 ADP (R00125, EC 3.6.1.41). Catalysed by bis(5'-nucleosyl)-tetraphosphatase (symmetrical): GOP56_22610.
* ATP => 3',5'-Cyclic AMP. ATP <=> 3',5'-Cyclic AMP + Diphosphate (R00089, EC 4.6.1.1). Catalysed by anthrax edema toxin adenylate cyclase: GOP56_07410.
* ATP => dATP. ATP + Formate <=> dATP + CO2 + H2O (R11634, EC 1.1.98.6). Catalysed by ribonucleoside-triphosphate reductase (formate): GOP56_17425.
* Guanine => GMP. GMP + Diphosphate <=> Guanine + 5-Phospho-alpha-D-ribose 1-diphosphate (R01229, EC 2.4.2.22, 2.4.2.8). Catalysed by hypoxanthine phosphoribosyltransferase: hpt; xanthine phosphoribosyltransferase: GOP56_22230.
* dGTP => dGMP. dGTP + H2O <=> dGMP + Diphosphate (R01855, EC 3.6.1.-). Catalysed by XTP/dITP diphosphohydrolase: GOP56_21925.
* dGMP <=> Deoxyguanosine. dGMP + H2O <=> Deoxyguanosine + Orthophosphate (R01968, EC 3.1.3.5). Catalysed by 5'/3'-nucleotidase: surE; 5'-nucleotidase / UDP-sugar diphosphatase: GOP56_19860.
* Deoxyguanosine <=> dGMP. ATP + Deoxyguanosine <=> ADP + dGMP (R01967, EC 2.7.1.113). Catalysed by deoxyguanosine kinase: GOP56_00290.
* dGMP <=> dGDP. ATP + dGMP <=> ADP + dGDP (R02090, EC 2.7.4.8). Catalysed by guanylate kinase: gmk.
* N6-Succino-2-amino-2'-deoxyadenylate => dZMP. N6-Succino-2-amino-2'-deoxyadenylate <=> dZMP + Fumarate (R12851, EC 4.3.2.2). Catalysed by adenylosuccinate lyase: purB.
* dZMP => dZDP. dZMP + ATP <=> dZDP + ADP (R12852, EC 2.7.4.8). Catalysed by guanylate kinase: gmk.
* dZDP => dZTP. dZDP + ATP <=> dZTP + ADP (R12853, EC 2.7.4.6). Catalysed by nucleoside-diphosphate kinase: ndk.
* Deoxyguanosine <=> Guanine. Deoxyguanosine + Orthophosphate <=> Guanine + 2-Deoxy-D-ribose 1-phosphate (R01969, EC 2.4.2.1). Catalysed by purine-nucleoside phosphorylase: GOP56_01805, GOP56_05570; purine-nucleoside phosphorylase: deoD.
* GTP => Guanosine 3'-diphosphate 5'-triphosphate. ATP + GTP <=> AMP + Guanosine 3'-diphosphate 5'-triphosphate (R00429, EC 2.7.6.5). Catalysed by GTP diphosphokinase / guanosine-3',5'-bis(diphosphate) 3'-diphosphatase: GOP56_22330; GTP pyrophosphokinase: GOP56_03705, GOP56_09005, GOP56_12570.
* Guanosine 3',5'-bis(diphosphate) <=> GDP. Guanosine 3',5'-bis(diphosphate) + H2O <=> GDP + Diphosphate (R00336, EC 3.1.7.2). Catalysed by GTP diphosphokinase / guanosine-3',5'-bis(diphosphate) 3'-diphosphatase: GOP56_22330.
* GTP => 3',5'-Cyclic GMP. GTP <=> 3',5'-Cyclic GMP + Diphosphate (R00434, EC 4.6.1.1). Catalysed by anthrax edema toxin adenylate cyclase: GOP56_07410.
* GTP => dGTP. GTP + Formate <=> dGTP + CO2 + H2O (R11633, EC 1.1.98.6). Catalysed by ribonucleoside-triphosphate reductase (formate): GOP56_17425.
* ITP => IDP. ITP + H2O <=> IDP + Orthophosphate (R00719, EC 3.6.1.73). Catalysed by inosine/xanthosine triphosphatase: GOP56_12040.
* IDP <=> ITP. ATP + IDP <=> ADP + ITP (R00722, EC 2.7.4.6). Catalysed by nucleoside-diphosphate kinase: ndk.
* ITP => IMP. ITP + H2O <=> IMP + Diphosphate (R00720, EC 3.6.1.66). Catalysed by XTP/dITP diphosphohydrolase: GOP56_21925.
* ADP-ribose => D-Ribose 5-phosphate. ADP-ribose + H2O <=> AMP + D-Ribose 5-phosphate (R01054, EC 3.6.1.13, 3.6.1.-). Catalysed by ADP-ribose diphosphatase: GOP56_01770.
* alpha-D-Ribose 1-phosphate <=> D-Ribose 5-phosphate (R01057, EC 5.4.2.7). Catalysed by phosphopentomutase: deoB (GOP56_01800).
* XTP => Xanthosine 5'-phosphate. XTP + H2O <=> Xanthosine 5'-phosphate + Diphosphate (R02720, EC 3.6.1.66). Catalysed by XTP/dITP diphosphohydrolase: GOP56_21925.
* dIDP <=> dITP. ATP + dIDP <=> ADP + dITP (R03530, EC 2.7.4.6). Catalysed by nucleoside-diphosphate kinase: ndk.
* dITP => 2'-Deoxyinosine 5'-phosphate. dITP + H2O <=> 2'-Deoxyinosine 5'-phosphate + Diphosphate (R03531, EC 3.6.1.66). Catalysed by XTP/dITP diphosphohydrolase: GOP56_21925.
* 2',3'-Cyclic AMP => 3'-AMP. 2',3'-Cyclic AMP + H2O <=> 3'-AMP (R03537, EC 3.1.4.16). Catalysed by 2',3'-cyclic-nucleotide 2'-phosphodiesterase / 3'-nucleotidase: GOP56_15335, GOP56_22220; 2',3'-cyclic-nucleotide 2'-phosphodiesterase: GOP56_08180.
* 3'-AMP => Adenosine. 3'-AMP + H2O <=> Adenosine + Orthophosphate (R01562, EC 3.1.3.6). Catalysed by 2',3'-cyclic-nucleotide 2'-phosphodiesterase / 3'-nucleotidase: GOP56_15335, GOP56_22220; 5'/3'-nucleotidase: surE.
* 2',3'-Cyclic GMP => Guanosine 3'-phosphate. 2',3'-Cyclic GMP + H2O <=> Guanosine 3'-phosphate (R05135, EC 3.1.4.16). Catalysed by 2',3'-cyclic-nucleotide 2'-phosphodiesterase / 3'-nucleotidase: GOP56_15335, GOP56_22220; 2',3'-cyclic-nucleotide 2'-phosphodiesterase: GOP56_08180.
* Guanosine 3'-phosphate => Guanosine. Guanosine 3'-phosphate + H2O <=> Guanosine + Orthophosphate (R02148, EC 3.1.3.6). Catalysed by 2',3'-cyclic-nucleotide 2'-phosphodiesterase / 3'-nucleotidase: GOP56_15335, GOP56_22220; 5'/3'-nucleotidase: surE.
* Sulfate => Adenylyl sulfate. ATP + Sulfate <=> Diphosphate + Adenylyl sulfate (R00529, EC 2.7.7.4). Catalysed by sulfate adenylyltransferase: sat (GOP56_21430).
* Adenylyl sulfate => 3'-Phosphoadenylyl sulfate. ATP + Adenylyl sulfate <=> ADP + 3'-Phosphoadenylyl sulfate (R00509, EC 2.7.1.25). Catalysed by adenylylsulfate kinase: cysC (GOP56_19035).

Name of this pathway: Purine metabolism - Brevibacillus sp. 7WMA2
KEGG pathway brw00230
Class: Metabolism > Nucleotide metabolism

Modules complete in this genome:
* De novo purine biosynthesis, PRPP + glutamine => IMP (M00048)
* Adenine ribonucleotide biosynthesis, IMP => ADP,ATP (M00049)
* Guanine ribonucleotide biosynthesis, IMP => GDP,GTP (M00050)
* Deoxyribonucleotide biosynthesis, ADP/GDP/CDP/UDP => dATP/dGTP/dCTP/dUTP (M00053)
* PRPP biosynthesis, ribose-5P => PRPP (M00005)
